RNA processing > RNA modification > tRNA methylation > TRM8-TRM82 tRNA guanosine-methyltransferase complex > component TRM82
Schrenkiella parvula, MapMan bin assignment (PLAZA 5.0)

Identifier: 16.5.7.3.2
Parent bin: RNA processing > RNA modification > tRNA methylation > TRM8-TRM82 tRNA guanosine-methyltransferase complex

Genes assigned to this bin (1):
- Sp1g02120
